L-phenylalanine biosynthesis in Treponema saccharophilum DSM 2985

Class: Amino-acid biosynthesis. Proteins placed by automatic annotation (unreviewed entries).

Other members. Genes: TresaDRAFT_1726 (H7EK87)
